Pathway: Pentose phosphate pathway - Streptococcus viridans
KEGG pathway svf00030
Organism: Streptococcus viridans (Prokaryotes > Bacteria > Bacilli > Streptococcus)
Projected from a reference pathway through KEGG orthologs, so not all of it need apply to this organism.
Class: Metabolism > Carbohydrate metabolism

## Pentose phosphate pathway, oxidative phase, glucose-6P => ribulose-5P (module M00006, complete in this genome)
1) beta-D-Glucose 6-phosphate => D-Glucono-1,5-lactone 6-phosphate. beta-D-Glucose 6-phosphate + NADP+ <=> D-Glucono-1,5-lactone 6-phosphate + NADPH + H+ (R02736, EC 1.1.1.363, 1.1.1.49). Catalysed by glucose-6-phosphate 1-dehydrogenase: zwf (NCTC3166_01409). Alternatively: beta-D-Glucose 6-phosphate + NAD+ <=> D-Glucono-1,5-lactone 6-phosphate + NADH + H+ (R10907, EC 1.1.1.363). Catalysed by glucose-6-phosphate 1-dehydrogenase: zwf.
2) D-Glucono-1,5-lactone 6-phosphate => 6-Phospho-D-gluconate. D-Glucono-1,5-lactone 6-phosphate + H2O <=> 6-Phospho-D-gluconate (R02035, EC 3.1.1.31). Catalysed by 6-phosphogluconolactonase: NCTC3166_01356.
3) 6-Phospho-D-gluconate => D-Ribulose 5-phosphate. 6-Phospho-D-gluconate + NADP+ <=> D-Ribulose 5-phosphate + CO2 + NADPH + H+ (R01528, EC 1.1.1.44). Catalysed by 6-phosphogluconate dehydrogenase: gnd (NCTC3166_01551). Alternatively: 6-Phospho-D-gluconate + NAD+ <=> D-Ribulose 5-phosphate + CO2 + NADH + H+ (R10221, EC 1.1.1.343). Catalysed by 6-phosphogluconate dehydrogenase: gnd.

## Pentose phosphate pathway (Pentose phosphate cycle) (module M00004, partly present)
1) beta-D-Glucose 6-phosphate => D-Glucono-1,5-lactone 6-phosphate. Reaction R02736 (zwf), as in step 1 of module M00006. Alternatively: Reaction R10907 (zwf), as in step 1 of module M00006.
2) D-Glucono-1,5-lactone 6-phosphate => 6-Phospho-D-gluconate. Reaction R02035 (NCTC3166_01356), as in step 2 of module M00006.
3) 6-Phospho-D-gluconate => D-Ribulose 5-phosphate. Reaction R01528 (gnd), as in step 3 of module M00006. Alternatively: Reaction R10221 (gnd), as in step 3 of module M00006.
4) D-Ribulose 5-phosphate <=> D-Xylulose 5-phosphate (R01529, EC 5.1.3.1). Catalysed by ribulose-phosphate 3-epimerase: rpe (NCTC3166_01779).
5) From the product of step 3: D-Ribulose 5-phosphate <=> D-Ribose 5-phosphate. D-Ribose 5-phosphate <=> D-Ribulose 5-phosphate (R01056, EC 5.3.1.6). Catalysed by ribose 5-phosphate isomerase A: rpiA (NCTC3166_00941).
6) D-Ribose 5-phosphate + D-Xylulose 5-phosphate <=> Sedoheptulose 7-phosphate + D-Glyceraldehyde 3-phosphate. Reaction R01641. No gene is listed for this step.
7) Sedoheptulose 7-phosphate + D-Glyceraldehyde 3-phosphate <=> D-Erythrose 4-phosphate + D-Fructose 6-phosphate. Reaction R08575. No gene is listed for this step.
8) D-Erythrose 4-phosphate + D-Xylulose 5-phosphate <=> D-Fructose 6-phosphate + D-Glyceraldehyde 3-phosphate. Reaction R01067. No gene is listed for this step.
9) D-Fructose 6-phosphate <=> alpha-D-Glucose 6-phosphate. alpha-D-Glucose 6-phosphate <=> D-Fructose 6-phosphate (R13199, EC 5.3.1.9). Catalysed by glucose-6-phosphate isomerase: gpi (NCTC3166_01843).
10) alpha-D-Glucose 6-phosphate <=> beta-D-Glucose 6-phosphate (R02739, EC 5.3.1.9). Catalysed by glucose-6-phosphate isomerase: gpi.

## Formaldehyde assimilation, ribulose monophosphate pathway (module M00345, partly present)
1) D-Ribulose 5-phosphate + Formaldehyde <=> D-arabino-Hex-3-ulose 6-phosphate. Reaction R05338. No gene is listed for this step.
2) D-arabino-Hex-3-ulose 6-phosphate <=> D-Fructose 6-phosphate. Reaction R05339. No gene is listed for this step.
3) D-Fructose 6-phosphate => D-Fructose 1,6-bisphosphate. ATP + D-Fructose 6-phosphate <=> ADP + D-Fructose 1,6-bisphosphate (R00756, EC 2.7.1.11). Catalysed by 6-phosphofructokinase 1: pfkA (NCTC3166_00784).
4) D-Fructose 1,6-bisphosphate <=> D-Glyceraldehyde 3-phosphate. D-Fructose 1,6-bisphosphate <=> Glycerone phosphate + D-Glyceraldehyde 3-phosphate (R01068, EC 4.1.2.13). Catalysed by fructose-bisphosphate aldolase, class II: fbaA (NCTC3166_00370).

## Further reactions
* D-Ribose 5-phosphate <=> 5-Phospho-alpha-D-ribose 1-diphosphate. ATP + D-Ribose 5-phosphate <=> AMP + 5-Phospho-alpha-D-ribose 1-diphosphate (R01049, EC 2.7.6.1). Catalysed by ribose-phosphate pyrophosphokinase: prsA_1 (NCTC3166_00039), prsA2 (NCTC3166_00996).
* D-Xylulose 5-phosphate => D-Glyceraldehyde 3-phosphate. D-Xylulose 5-phosphate + Orthophosphate <=> Acetyl phosphate + D-Glyceraldehyde 3-phosphate + H2O (R01621, EC 4.1.2.9). Catalysed by xylulose-5-phosphate/fructose-6-phosphate phosphoketolase: xfp (NCTC3166_01634).
* D-Fructose 1,6-bisphosphate => D-Fructose 6-phosphate. D-Fructose 1,6-bisphosphate + H2O <=> D-Fructose 6-phosphate + Orthophosphate (R00762, EC 3.1.3.11). Catalysed by fructose-1,6-bisphosphatase III: fbp (NCTC3166_00895).
* alpha-D-Glucose 6-phosphate <=> beta-D-Fructose 6-phosphate (R02740, EC 5.3.1.9). Catalysed by glucose-6-phosphate isomerase: gpi.
* alpha-D-Ribose 1-phosphate <=> D-Ribose 5-phosphate (R01057, EC 5.4.2.2, 5.4.2.7). Catalysed by phosphoglucomutase: pgmA (NCTC3166_01004); phosphopentomutase: deoB (NCTC3166_00942).
* 2-Deoxy-D-ribose 1-phosphate <=> 2-Deoxy-D-ribose 5-phosphate (R02749, EC 5.4.2.7). Catalysed by phosphopentomutase: deoB.
* 2-Deoxy-D-ribose 5-phosphate <=> D-Glyceraldehyde 3-phosphate. 2-Deoxy-D-ribose 5-phosphate <=> D-Glyceraldehyde 3-phosphate + Acetaldehyde (R01066, EC 4.1.2.4). Catalysed by deoxyribose-phosphate aldolase: deoC (NCTC3166_01279).

## Modules complete in this genome
* PRPP biosynthesis, ribose-5P => PRPP (M00005)
* Pentose phosphate pathway, oxidative phase, glucose-6P => ribulose-5P (M00006)
